Polypeptide chain elongation in Wolfiporia cocos MD-104 SS10

Class: Protein biosynthesis. Proteins placed by automatic annotation (unreviewed entries).

Member. Genes: WOLCODRAFT_66180 (A0A2H3JFJ8)
  ATP + H2O = ADP + phosphate + H(+) [RHEA:13065]
Other members. Genes: MEF1 (WOLCODRAFT_27312, A0A2H3IYS8)
